Reactions with no subsystem in Tetraodon nigroviridis
Subsystem of Path2Models BMID000000141696, a genome-scale metabolic model of Tetraodon nigroviridis. It holds 1 reaction.

reaction | equation | compartment | EC | gene rule | PMID
biomass_reaction | L-leucine + thymidine 5'-(tetrahydrogen triphosphate) + cf466208_8cc3_4c14_a716_758b9a3b7e9f + L-proline + L-asparagine + L-glutamic acid + 2'-deoxyadenosine 5'-(tetrahydrogen triphosphate) + L-arginine + L-tryptophan + L-methionine + L-alanine + L-lysine + L-histidine + L-serine + adenosine 5'-(tetrahydrogen triphosphate) + L-Aspartic acid + 2'-deoxyguanosine 5'-(tetrahydrogen triphosphate) + 2'-deoxycytidine 5'-(tetrahydrogen triphosphate) + L-glutamine + L-cysteine + L-valine + L-isoleucine + L-threonine + L-tyrosine + PHENYLALANINE + aminoacetic acid <-> biomass | intracellular | - | - | -